EMBL GEMs Xenorhabdus doucetiae FRM16, a genome-scale metabolic model of Xenorhabdus doucetiae FRM16: subsystems with one or two reactions
The model file names no subsystems; reactions are grouped by the subsystem or pathway that their identifiers have in BiGG, VMH, KEGG or MetaCyc, so a group may be only a fragment of its pathway.

Benzoate degradation
1. 3-oxoadipyl-CoA thiolase (3OXCOAT), EC 2.3.1.174
   CoA + 3-Oxoadipyl-CoA → Acetyl-CoA + Succinyl-CoA  (cytosol)
   Genes: WP_045970083.1 or WP_045973218.1

Urea cycle and metabolism of amino groups
1. 4-Aminobutyraldehyde:NAD+ oxidoreductase (4ABUTD), EC 1.2.1.3
   4-Aminobutanal + H2O + NADP+ → 4-Aminobutanoate + 2 H+ + NADPH  (cytosol)
   Genes: WP_045969482.1

Vitamins and Cofactor Biosynthesis
1. Acyl Carrier Protein Synthase (ACPS), EC 3.6.1.-
   CoA + H2O → 2 H+ + Pantetheine 4'-phosphate + Adenosine 3',5'-bisphosphate  (cytosol)
   Genes: WP_045970186.1
2. Phosphopantothenate-cysteine ligase (PPNCL), EC 6.3.2.5
   D-4'-Phosphopantothenate + CTP + L-Cysteine → N-((R)-4-Phosphopantothenoyl)-L-cysteine + CDP + H+ + Phosphate  (cytosol)
   Genes: WP_045968741.1

Coenzymes and prosthetic groups
1. 4 amino 5 hydroxymethyl 2 methylpyrimidine synthetase (AHMMPS_1)
   5-amino-1-(5-phospho-D-ribosyl)imidazole + H2O → 4-Amino-5-hydroxymethyl-2-methylpyrimidine + Glycolaldehyde + 0.5 O2 + Phosphate  (cytosol)

Purine metabolism
1. AICART2, EC 6.3.4.23
   5-Amino-1-(5-Phospho-D-ribosyl)imidazole-4-carboxamide + ATP + Formate → ADP + 5-Formamido-1-(5-phospho-D-ribosyl)imidazole-4-carboxamide + Phosphate  (cytosol)

Redox Metabolism
1. Aldehyde dehydrogenase  formaldehyde  NAD (ALDD1), EC 1.2.1.46
   Formaldehyde + H2O + NAD+ → Formate + 2 H+ + NADH  (cytosol)
   Genes: WP_045969163.1

ARG transport
1. Arginine/ornithine antiporter (ARGORNt7)
   Ornithine [cytosol] + L-Arginine [extracellular space] ⇌ L-Arginine [cytosol] + Ornithine [extracellular space]
   Genes: WP_084720998.1

Glycine, serine and threonine metabolism
1. Betaine-aldehyde dehydrogenase (BETALDHx), EC 1.2.1.8
   Betaine aldehyde + H2O + NAD+ → Glycine betaine + 2 H+ + NADH  (cytosol)
   Genes: WP_045969402.1
2. L-cysteine (CYS), EC 4.2.1.22
   Hydrogen sulfide + L-Serine → L-Cysteine + H2O  (cytosol)
   Genes: WP_045972131.1

Alternate Carbon and Nitrogen source, Amines and Polyamines Metabolism
1. Betaine-aldehyde dehydrogenase (BETALDHy), EC 1.2.1.8
   Betaine aldehyde + H2O + NADP+ → Glycine betaine + 2 H+ + NADPH  (cytosol)
   Genes: WP_045969402.1

Cellulose Metabolism
1. Cellobiose phosphorylase (CEPA), EC 2.4.1.20
   Phosphate + Cellobiose ⇌ D-Glucose 1-phosphate + D-Glucose  (cytosol)

Other Amino Acid Metabolism
1. Choline dehydrogenase (CHOLD), EC 1.1.1.1
   Choline + NAD+ → Betaine aldehyde + H+ + NADH  (cytosol)
   Genes: WP_045969400.1 or WP_045969888.1 or WP_045970936.1

Nucleotides
1. Adenylate kinase (CPK1)
   CMP + CTP ⇌ 2 CDP  (cytosol)
   Genes: WP_045968995.1
2. Adenylate kinase (CYTK2_1)
   CTP + DCMP ⇌ CDP + DCDP  (cytosol)
   Genes: WP_045968995.1

Glycerolipid metabolism
1. Dihydroxyacetone kinase (DHAK), EC 2.7.1.29
   ATP + Dihydroxyacetone → ADP + Dihydroxyacetone phosphate + H+  (cytosol)
   Genes: WP_045973050.1
2. D-Glyceraldehyde dehydrogenase (GLYALDDr), EC 1.2.1.3
   D-Glyceraldehyde + H2O + NAD+ → (R)-Glycerate + 2 H+ + NADH  (cytosol)
   Genes: WP_045969482.1

UTP/CTP de novo Synthesis
1. DHORD3, EC 1.3.3.1
   (S)-Dihydroorotate + Menaquinone 6 ⇌ Orotate + Menaquinol 6  (cytosol)

Phenylacetyl-CoA pathway
1. 1,2-Dihydroxy-1,2-dihydrophenylacetyl-CoA Hydratase/Isomerase/Ketothiolase complex (DHPACCOAHIT)
   CoA + 2 H2O + 1,2-Dihydroxy-1,2-dihydrophenylacetyl-CoA → (3S)-3-Hydroxyadipyl-CoA + Acetyl-CoA + H+ + H2  (cytosol)
   Genes: WP_045973208.1 and WP_045973215.1 and WP_045973218.1

Fructose and mannose metabolism
1. D Fructose 1 phosphate D glyceraldehyde 3 phosphate lyase (FBA2), EC 4.1.2.13
   D-Fructose 1-phosphate ⇌ Dihydroxyacetone phosphate + D-Glyceraldehyde  (cytosol)
   Genes: WP_045973055.1
2. D sorbitol dehydrogenase  D fructose producing (SBTD_D2), EC 1.1.1.15
   NAD+ + D-Sorbitol → D-Fructose + H+ + NADH  (cytosol)
   Genes: WP_045972959.1

Methane metabolism
1. Formate dehydrogenase (FDH), EC 1.2.1.2
   Formate + NAD+ → CO2 + NADH  (cytosol)
   Genes: WP_045968348.1 and WP_045973242.1

Iron uptake and metabolism
1. Flavodoxin reductase (NADPH) (FLDR2)
   2 Flavodoxin semi oxidized + NADPH → 2 Flavodoxin reduced + H+ + NADP+  (cytosol)
   Genes: WP_045967952.1 and WP_045969579.1

Glyoxylate Metabolism
1. Glycolate dehydrogenase (NAD) (GLYCLTDx), EC 1.1.1.79
   Glyoxylate + H+ + NADH → Glycolate + NAD+  (cytosol)
   Genes: WP_045970596.1
2. Glycolate dehydrogenase (NADP) (GLYCLTDy), EC 1.1.1.79
   Glyoxylate + H+ + NADPH → Glycolate + NADP+  (cytosol)
   Genes: WP_045970596.1

Glyoxylate and dicarboxylate metabolism
1. Glycolate oxidase (GLYCTO1), EC 1.1.3.15
   Glycolate + O2 → Glyoxylate + Hydrogen peroxide  (cytosol)
   Genes: WP_045970340.1

Calvin cycle/Pentose phosphate pathway
1. Glyoxalase I; Ni-dependent (GLYOX_1), EC 4.4.1.5
   (R)-S-Lactoylglutathione ⇌ Reduced glutathione + Methylglyoxal  (cytosol)
   Genes: WP_045970368.1

Tyrosine metabolism
1. 2-hydroxyhepta-2,4-diene-1,7-dioate isomerase (HHDDI)
   2-Hydroxyhepta-2-4-dienedioate ⇌ 2-Oxohept-3-ene-1,7-dioate  (cytosol)
   Genes: WP_045969157.1 or WP_045969159.1
2. 2-oxo-hept-3-ene-1,7-dioate hydratase (OHEDH), EC 4.2.1.-
   H2O + 2-Oxohept-3-ene-1,7-dioate → 2,4-Dihydroxyhept-2-enedioate  (cytosol)
   Genes: WP_045969147.1

Central Metabolism
1. Inositol 2-dehydrogenase (INS2D), EC 1.1.1.18
   Myo-Inositol + NAD+ → H+ + NADH + 2-Inosose  (cytosol)
   Genes: WP_045969178.1

Polyprenyl Metabolism
1. 2C-methyl-D-erythritol 2,4 cyclodiphosphate dehydratase (MECDPDH)
   2-C-methyl-D-erythritol 2,4-cyclodiphosphate + H+ → 1-hydroxy-2-methyl-2-(E)-butenyl 4-diphosphate + H2O  (cytosol)
   Genes: WP_045971712.1

Inositol Metabolism
1. Methylmalonate-semialdehyde dehydrogenase (malonic semialdehyde) (MMSAD3), EC 1.2.1.27
   CoA + Malonate semialdehyde + NAD+ → Acetyl-CoA + CO2 + NADH  (cytosol)
   Genes: WP_045969172.1

Mannitol Metabolism
1. Mannitol dehydrogenase (fructose) (MNLDH2), EC 1.1.1.67
   NAD+ + D-Mannitol → D-Fructose + H+ + NADH  (cytosol)
   Genes: WP_045972959.1
2. Mannitol dehydrogenase (MNLDHr), EC 1.1.1.255
   NAD+ + D-Mannitol ⇌ H+ + D-Mannose + NADH  (cytosol)
   Genes: WP_045972959.1

Oxidoreduction of electron transfer metabolites
1. NADH dehydrogenase (ubiquinone-8 & 3.5 protons) (NADH6), EC 1.6.5.3
   4.5 H+ [cytosol] + NADH [cytosol] + Ubiquinone-8 [cytosol] → NAD+ [cytosol] + Ubiquinol-8 [cytosol] + 3.5 H+ [extracellular space]
   Genes: WP_045958195.1 and WP_045971429.1 and WP_045971431.1 and WP_045971433.1 and WP_045971435.1 and WP_045971438.1 and WP_045971440.1 and WP_045971442.1 and WP_045971444.1 and WP_045971447.1 and WP_045971448.1 and WP_045971450.1 and WP_045971452.1
2. Succinyl-coA reductase (NADPH) (SSCOARy), EC 1.2.1.76
   H+ + NADPH + Succinyl-CoA ⇌ CoA + NADP+ + Succinic semialdehyde  (cytosol)
   Genes: WP_045969149.1

Respiratory chain
1. NADPHQR
   H+ + NADPH + Menaquinone 6 → NADP+ + Menaquinol 6  (cytosol)
   Genes: WP_045970561.1

Channel-type facilitator
1. Nitrite transport, extracellular (NARK)
   Nitrite [cytosol] → Nitrite [extracellular space]

Other
1. Ammomnium proton dissociation (NH3c)
   H+ + Ammonia ⇌ Ammonium  (cytosol)
   Genes: none (spontaneous)

Biomass and maintenance functions
1. Nucleoside-triphosphatase (ATP) (NTP1), EC 3.6.4.9
   ATP + H2O → ADP + H+ + Phosphate  (cytosol)
   Genes: WP_045968213.1 or WP_045968315.1 or WP_045968736.1 or WP_045971738.1
2. ATP maintenance requirement (ATPM), EC 3.6.1.15, 3.6.1.3, 3.6.1.5
   ATP + H2O → ADP + H+ + Phosphate  (cytosol)
   Genes: none (spontaneous)

Pyrimidine metabolism
1. Nucleoside-triphosphatase (UTP) (NTP7), EC 3.6.1.5
   H2O + UTP → H+ + Phosphate + UDP  (cytosol)
   Genes: WP_052705706.1

Nitrite metabolism
1. NTRARz
   Nitrate + Reduced thioredoxin → H2O + Nitrite + Oxidized thioredoxin  (cytosol)
   Genes: WP_045968862.1

Phenylalanine metabolism
1. Phenylacetyl-CoA oxygenase/reductase (PHACOAOR)
   H2 + O2 + Phenylacetyl-CoA → 1,2-Dihydroxy-1,2-dihydrophenylacetyl-CoA  (cytosol)
   Genes: WP_045973209.1 and WP_045973210.1 and WP_045973211.1 and WP_045973212.1 and WP_045973213.1

Respiration
1. Polyphosphate kinase (PPK2r)
   ATP + Diphosphate → ADP + Inorganic triphosphate  (cytosol)
   Genes: WP_045971199.1
2. Polyphosphate kinase (PPKr)
   ATP + Phosphate → ADP + Diphosphate  (cytosol)
   Genes: WP_045971199.1

CoA Biosynthesis
1. 4'-Phosphopantothenate:L-cysteine ligase (PPNCL3), EC 6.3.2.5
   D-4'-Phosphopantothenate + ATP + L-Cysteine → N-((R)-4-Phosphopantothenoyl)-L-cysteine + AMP + H+ + Diphosphate  (cytosol)
   Genes: WP_045968741.1

Putative Transporters
1. 3-phenylpropionate transport via proton symport, reversible (PPPNt2r)
   H+ [extracellular space] + Phenylpropanoate [extracellular space] ⇌ H+ [cytosol] + Phenylpropanoate [cytosol]
   Genes: WP_045971757.1

Vitamin B6 metabolism
1. Pyridoxine oxidase (PYDXNO), EC 1.4.3.5
   O2 + Pyridoxine → Hydrogen peroxide + Pyridoxal  (cytosol)
   Genes: WP_045969117.1

Pyridoxine Metabolism
1. Pyridoxal oxidase (PYDXO), EC 1.4.3.5
   2 Hydrogen peroxide + Pyridoxamine → 2 H2O + Ammonium + 0.5 O2 + Pyridoxal  (cytosol)
   Genes: WP_045969117.1

Alternate Carbon source
1. Raffinose hydrolase (RAFHpp), EC 3.2.1.26
   H2O + Raffinose → D-Fructose + Melibiose  (periplasm)

Amino acids and related molecules
1. 5 deoxyribos 5 ylhomocysteinase (RHCYS), EC 4.4.1.21
   H2O + S-Ribosyl-L-homocysteine → L-Homocysteine + D-Ribose  (cytosol)

Secondary transporters
1. D sorbitol transport in via proton symport (SBTt2)
   H+ [extracellular space] + D-Sorbitol [extracellular space] → H+ [cytosol] + D-Sorbitol [cytosol]

Alanine, aspartate and glutamate metabolism
1. Serine-pyruvate aminotransferase (SPTc), EC 2.6.1.51
   Pyruvate + L-Serine ⇌ L-Alanine + Hydroxypyruvate  (cytosol)

FUM transport
1. Succinate:fumarate antiporter (SUCFUMt)
   Succinate [cytosol] + Fumarate [extracellular space] ⇌ Fumarate [cytosol] + Succinate [extracellular space]
   Genes: WP_045968539.1

Phosphate and sulfur
1. Sulfite reductase  NADPH2 (SULR_1), EC 1.8.1.2
   4 H+ + 3 NADPH + Sulfite → 3 H2O + Hydrogen sulfide + 3 NADP+  (cytosol)
   Genes: WP_045972518.1

Cofactor and Prosthetic Group Metabolism
1. Hydrogen peroxide reductase (thioredoxin) (THIORDXi), EC 1.11.1.16
   Hydrogen peroxide + Reduced thioredoxin → 2 H2O + Oxidized thioredoxin  (cytosol)
   Genes: WP_045968128.1 and WP_045971188.1

Thiamine metabolism
1. Thiaminase (TMN), EC 3.5.99.2
   H2O + Thiamin → 4-Amino-5-hydroxymethyl-2-methylpyrimidine + 4-Methyl-5-(2-hydroxyethyl)-thiazole + H+  (cytosol)

Tryptophan metabolism
1. Tryptophan transaminase (TRPTA), EC 2.6.1.27
   2-Oxoglutarate + L-Tryptophan ⇌ L-Glutamate + Indolepyruvate  (cytosol)
   Genes: WP_045970545.1 or WP_045972398.1

Aminosugar metabolism
1. UDP-N-acetyl-D-glucosamine 2-epimerase (Hydrolysis) (UAG2EMA), EC 5.1.3.7
   H2O + UDP-N-acetyl-D-glucosamine → N-Acetyl-D-mannosamine + H+ + UDP  (cytosol)
   Genes: WP_045967914.1